# Amino acid metabolism > biosynthesis > glutamate family > glutamate-derived amino acids > ornithine > N2-acetylornithine deacetylase

Organism: Coffea canephora
Source: MapMan bin assignment (PLAZA 5.0)

Genes assigned to this bin (3):
- Cc00_g30170
- Cc08_g02610
- Cc11_g03830

Identifier: 4.1.1.1.1.6
Parent bin: Amino acid metabolism > biosynthesis > glutamate family > glutamate-derived amino acids > ornithine
